Alpha-ribazole biosynthesis in Micromonospora nigra

Class: Nucleoside biosynthesis. Proteins placed by automatic annotation (unreviewed entries).

Sub-pathway: alpha-ribazole from 5,6-dimethylbenzimidazole
Step 1 of 2: nicotinate-nucleotide--dimethylbenzimidazole phosphoribosyltransferase (EC 2.4.2.21). Genes: cobT (GA0070616_1410, A0A1C6RLV6)
  5,6-dimethylbenzimidazole + nicotinate beta-D-ribonucleotide = alpha-ribazole 5'-phosphate + nicotinate + H(+) [RHEA:11196]
